Organism: Paraglaciecola arctica BSs20135. Proteins placed by automatic annotation (unreviewed entries).

Sub-pathway: L-glutamate and succinate from L-arginine
Step 2 of 5: N-succinylarginine dihydrolase (EC 3.5.3.23). Genes: astB (GARC_3461, K6Y909)
  N(2)-succinyl-L-arginine + 2 H2O + 2 H(+) = N(2)-succinyl-L-ornithine + 2 NH4(+) + CO2 [RHEA:19533]
Step 4 of 5: succinylglutamate-semialdehyde dehydrogenase (EC 1.2.1.71). Genes: astD (GARC_3666, K6ZB00), astD (GARC_4133, K6ZCB8)
  N-succinyl-L-glutamate 5-semialdehyde + NAD(+) + H2O = N-succinyl-L-glutamate + NADH + 2 H(+) [RHEA:10812]
Step 5 of 5: succinylglutamate desuccinylase (EC 3.5.1.96). Genes: astE (GARC_0157, K6X926)
  N-succinyl-L-glutamate + H2O = L-glutamate + succinate [RHEA:15169]

Pathway: L-arginine degradation via AST pathway (amino-acid degradation) in Paraglaciecola arctica BSs20135.
